Organism: Calamus simplicifolius
Source: MapMan bin assignment (PLAZA 5.0)

Subunit alpha (1):
CALSI_Maker00001679

Subunit beta (3):
CALSI_Maker00012047 CALSI_Maker00019889 CALSI_Maker00038514

MapMan bin: Protein biosynthesis > aminoacyl-tRNA synthetase activities > phenylalanine-tRNA ligase heterodimer
Identifier: 17.2.16
Parent bin: Protein biosynthesis > aminoacyl-tRNA synthetase activities
Child terms with annotated genes: Protein biosynthesis > aminoacyl-tRNA synthetase activities > phenylalanine-tRNA ligase heterodimer > subunit alpha (1); Protein biosynthesis > aminoacyl-tRNA synthetase activities > phenylalanine-tRNA ligase heterodimer > subunit beta (3)
